Oxidative phosphorylation in Iningainema tapete BLCC-T55

Class: Energy metabolism. Proteins placed by automatic annotation (unreviewed entries).

Member: cytochrome-c oxidase (EC 7.1.1.9). Genes: ctaD (ICL16_01955, A0A8J6XHS6), ctaD (ICL16_12955, A0A8J6XM61), ctaD (ICL16_36900, A0A8J7C901)
  4 Fe(II)-[cytochrome c] + O2 + 8 H(+)(in) = 4 Fe(III)-[cytochrome c] + 2 H2O + 4 H(+)(out) [RHEA:11436]
